Organism: Heterobasidion irregulare TC 32-1. Proteins placed by automatic annotation (unreviewed entries).

Sub-pathway: protoheme from protoporphyrin-IX
Step 1 of 1: protoporphyrin ferrochelatase (EC 4.98.1.1). Genes: HETIRDRAFT_385801 (W4K5J9)
  heme b + 2 H(+) = protoporphyrin IX + Fe(2+) [RHEA:22584]

Pathway: protoheme biosynthesis (porphyrin-containing compound metabolism) in Heterobasidion irregulare TC 32-1.
